Peptidoglycan biosynthesis in Lysobacter dokdonensis DS-58

Class: Cell wall biogenesis. Proteins placed by automatic annotation (unreviewed entries).

Member: D-alanine--D-alanine ligase (EC 6.3.2.4). Genes: ddl (LF41_405, A0A0A2WF94)
  2 D-alanine + ATP = D-alanyl-D-alanine + ADP + phosphate + H(+) [RHEA:11224]
Member: UDP-N-acetylmuramate dehydrogenase (EC 1.3.1.98). Genes: murB (LF41_2369, A0A0A2WJ65)
  UDP-N-acetyl-alpha-D-muramate + NADP(+) = UDP-N-acetyl-3-O-(1-carboxyvinyl)-alpha-D-glucosamine + NADPH + H(+) [RHEA:12248]
Member: UDP-N-acetylmuramoyl-L-alanine--D-glutamate ligase (EC 6.3.2.9); UDP-N-acetylmuramoyl-L-alanine--L-glutamate ligase (EC 6.3.2.53). Genes: murD2 (LF41_1923, A0A0A2WCC3)
  UDP-N-acetyl-alpha-D-muramoyl-L-alanine + D-glutamate + ATP = UDP-N-acetyl-alpha-D-muramoyl-L-alanyl-D-glutamate + ADP + phosphate + H(+) [RHEA:16429]
  UDP-N-acetyl-alpha-D-muramoyl-L-alanine + L-glutamate + ATP = UDP-N-acetyl-alpha-D-muramoyl-L-alanyl-L-glutamate + ADP + phosphate + H(+) [RHEA:58816]
Member: UDP-N-acetylglucosamine 1-carboxyvinyltransferase (EC 2.5.1.7). Genes: murA (LF41_1963, A0A0A2WCF8)
  phosphoenolpyruvate + UDP-N-acetyl-alpha-D-glucosamine = UDP-N-acetyl-3-O-(1-carboxyvinyl)-alpha-D-glucosamine + phosphate [RHEA:18681]
Member: UDP-N-acetylmuramate--L-alanine ligase (EC 6.3.2.8). Genes: murC (LF41_406, A0A0A2WJH2)
  UDP-N-acetyl-alpha-D-muramate + L-alanine + ATP = UDP-N-acetyl-alpha-D-muramoyl-L-alanine + ADP + phosphate + H(+) [RHEA:23372]
Member: UDP-N-acetylmuramoyl-L-alanyl-D-glutamate--2,6-diaminopimelate ligase (EC 6.3.2.13). Genes: murE (LF41_411, A0A0A2WJH7)
  UDP-N-acetyl-alpha-D-muramoyl-L-alanyl-D-glutamate + meso-2,6-diaminopimelate + ATP = UDP-N-acetyl-alpha-D-muramoyl-L-alanyl-gamma-D-glutamyl-meso-2,6-diaminopimelate + ADP + phosphate + H(+) [RHEA:23676]
Member: peptidoglycan glycosyltransferase (EC 2.4.99.28). Genes: LF41_472 (A0A0A2WG19), mrdB (LF41_1831, A0A0A2WGY9), LF41_2889 (A0A0A2WHH5), LF41_2043 (A0A0A2WP96), mtgA (LF41_2011, A0A0A2WXR6), ftsW (LF41_408, A0A0A2X0V6)
  [GlcNAc-(1->4)-Mur2Ac(oyl-L-Ala-gamma-D-Glu-L-Lys-D-Ala-D-Ala)](n)-di-trans,octa-cis-undecaprenyl diphosphate + beta-D-GlcNAc-(1->4)-Mur2Ac(oyl-L-Ala-gamma-D-Glu-L-Lys-D-Ala-D-Ala)-di-trans,octa-cis-undecaprenyl diphosphate = [GlcNAc-(1->4)-Mur2Ac(oyl-L-Ala-gamma-D-Glu-L-Lys-D-Ala-D-Ala)](n+1)-di-trans,octa-cis-undecaprenyl diphosphate + di-trans,octa-cis-undecaprenyl diphosphate + H(+) [RHEA:23708]
Member: UDP-N-acetylmuramoyl-tripeptide--D-alanyl-D-alanine ligase (EC 6.3.2.10). Genes: murF (LF41_410, A0A0A2WF99)
  D-alanyl-D-alanine + UDP-N-acetyl-alpha-D-muramoyl-L-alanyl-gamma-D-glutamyl-meso-2,6-diaminopimelate + ATP = UDP-N-acetyl-alpha-D-muramoyl-L-alanyl-gamma-D-glutamyl-meso-2,6-diaminopimeloyl-D-alanyl-D-alanine + ADP + phosphate + H(+) [RHEA:28374]
Member: phospho-N-acetylmuramoyl-pentapeptide-transferase (EC 2.7.8.13). Genes: mraY (LF41_409, A0A0A2WKS0)
  UDP-N-acetyl-alpha-D-muramoyl-L-alanyl-gamma-D-glutamyl-meso-2,6-diaminopimeloyl-D-alanyl-D-alanine + di-trans,octa-cis-undecaprenyl phosphate = di-trans,octa-cis-undecaprenyl diphospho-N-acetyl-alpha-D-muramoyl-L-alanyl-D-glutamyl-meso-2,6-diaminopimeloyl-D-alanyl-D-alanine + UMP [RHEA:28386]
Member: undecaprenyldiphospho-muramoylpentapeptide beta-N-acetylglucosaminyltransferase (EC 2.4.1.227). Genes: murG (LF41_407, A0A0A2WGE9)
  di-trans,octa-cis-undecaprenyl diphospho-N-acetyl-alpha-D-muramoyl-L-alanyl-D-glutamyl-meso-2,6-diaminopimeloyl-D-alanyl-D-alanine + UDP-N-acetyl-alpha-D-glucosamine = di-trans,octa-cis-undecaprenyl diphospho-[N-acetyl-alpha-D-glucosaminyl-(1->4)]-N-acetyl-alpha-D-muramoyl-L-alanyl-D-glutamyl-meso-2,6-diaminopimeloyl-D-alanyl-D-alanine + UDP + H(+) [RHEA:31227]
Member: UDP-N-acetyl-alpha-D-muramoyl-L-alanyl-L-glutamate epimerase (EC 5.1.1.23). Genes: murL (LF41_1924, A0A0A2WG94)
  UDP-N-acetyl-alpha-D-muramoyl-L-alanyl-L-glutamate + ATP + H2O = UDP-N-acetyl-alpha-D-muramoyl-L-alanyl-D-glutamate + AMP + diphosphate + H(+) [RHEA:58812]
Other members. Genes: ftsI (LF41_412, A0A0A2WGF5), murJ (LF41_2320, A0A0A2WJ24), LF41_1783 (A0A0A2WY10), LF41_1828 (A0A0A2WY70)
